One subsystem of Path2Models BMID000000140230, a genome-scale metabolic model of Candida dubliniensis (strain CD36 / ATCC MYA-646 / CBS 7987 / NCPF 3949 / NRRL Y-17841): 5 reactions and 9 genes.
The model assigns no subsystems; reactions are grouped by the KEGG pathway of their KEGG reaction, so a group may be only a fragment of its pathway. Arrows are two-way because the pipeline did not curate directions.

- Dolichyl phosphate D-mannose + Protein serine <=> MNXM7893 + Dolichyl phosphate in the intracellular. MNXR48822_i (EC 2.4.1.109), encoded by PMT4 or PMT5 or PMT6 or PMT1 or PMT2. KEGG R07620.
- GDP(2-) + MNXM9253 <=> MNXM7893 + GDP-alpha-D-mannose in the intracellular. MNXR61090_i (EC 2.4.1.-), encoded by MNT3 or MNT1 or MNT2. KEGG R09300.
- GDP-alpha-D-mannose + MNXM9314 <=> MNXM13352 + GDP(2-) in the intracellular. MNXR61093_i (EC 2.4.1.-), encoded by MNN12. KEGG R09303.
- GDP-alpha-D-mannose + MNXM9337 <=> GDP(2-) + MNXM9314 in the intracellular. MNXR61092_i (EC 2.4.1.-), encoded by MNN12. KEGG R09302.
- GDP-alpha-D-mannose + MNXM9253 <=> GDP(2-) + MNXM9337 in the intracellular. MNXR61091_i (EC 2.4.1.-), encoded by MNT3 or MNT1 or MNT2. KEGG R09301.

Subsystem: Other types of O-glycan biosynthesis